EMBL GEMs Azorhizobium doebereinerae UFLA1 100: Glyoxylate Metabolism
Organism: Azorhizobium doebereinerae UFLA1 100
4 reactions and 4 genes.
The model file names no subsystems; reactions are grouped by the subsystem or pathway that their identifiers have in BiGG, VMH, KEGG or MetaCyc, so a group may be only a fragment of its pathway.

- 2 Glyoxylate + H+ → 2-Hydroxy-3-oxopropanoate + CO2 in the cytosol. Glyoxalate carboligase (EC 4.1.1.47), encoded by WP_029004307.1.
- Glyoxylate + H+ + NADH → Glycolate + NAD+ in the cytosol. Glycolate dehydrogenase (NAD) (EC 1.1.1.79), encoded by WP_035714966.1 or WP_051356566.1 or WP_084539962.1.
- Glyoxylate + H+ + NADPH → Glycolate + NADP+ in the cytosol. Glycolate dehydrogenase (NADP) (EC 1.1.1.79), encoded by WP_035714966.1 or WP_051356566.1 or WP_084539962.1.
- ATP + CoA + Oxalate → AMP + Oxalyl-CoA + Diphosphate in the cytosol. OXACOAL (EC 6.2.1.8), no gene assigned.

Genes: WP_029004307.1, WP_035714966.1, WP_051356566.1, WP_084539962.1